# Cacnb3
Organism: Rattus norvegicus (translated from human by orthology)
Identifier: A0A8I6A832

Regulation collected from pathway and interaction resources:
Signalling regulators without a cited paper, each activates Cacnb3: Cnr1 [Wang]
Signalling regulators without a cited paper, each inhibits Cacnb3: Stx1a [Wang]
E2f4 regulates transcription of Cacnb3 [HTRIdb; PMID 17531812]
Binding partners, no direction known: Cacna1a [HINT, Wang; PMID 38443561]; Cacna1b [HINT, HPRD, Wang; PMID 34234349, 12161429]; Cacna1c [HINT, HPRD, IntAct, Lit-BM-17, Wang; PMID 15170217, 18535142, 37207277, 37972591]; Cacna1d [HINT, Wang; PMID 35477996, 36417914]; Ciapin1 [HINT, HuRI, IntAct; PMID 33961781, 32296183]; F1LMS1 [HINT, Wang; PMID 36446785]; Gem [HuRI, IntAct; PMID 32296183]; Syt1 [HPRD, SPIKE; PMID 16525042, 17145710]